L-threonine biosynthesis in Ventosimonas gracilis

Class: Amino-acid biosynthesis. Proteins placed by automatic annotation (unreviewed entries).

Sub-pathway: L-threonine from L-aspartate
Step 1 of 5: aspartate kinase (EC 2.7.2.4). Genes: AXE65_00775 (A0A139SW45)
  L-aspartate + ATP = 4-phospho-L-aspartate + ADP [RHEA:23776]
Step 2 of 5: aspartate-semialdehyde dehydrogenase (EC 1.2.1.11). Genes: asd (AXE65_11650, A0A139SWN1)
  L-aspartate 4-semialdehyde + phosphate + NADP(+) = 4-phospho-L-aspartate + NADPH + H(+) [RHEA:24284]
Step 3 of 5: homoserine dehydrogenase (EC 1.1.1.3). Genes: AXE65_06280 (A0A139SLT5)
  L-homoserine + NAD(+) = L-aspartate 4-semialdehyde + NADH + H(+) [RHEA:15757]
Step 4 of 5: homoserine kinase (EC 2.7.1.39). Genes: thrB (AXE65_00505, A0A139SU41)
  L-homoserine + ATP = O-phospho-L-homoserine + ADP + H(+) [RHEA:13985]
Step 5 of 5: threonine synthase (EC 4.2.3.1). Genes: AXE65_06285 (A0A139SLT6)
  O-phospho-L-homoserine + H2O = L-threonine + phosphate [RHEA:10840]
